A KEGG organism pathway
Organism: Alicyclobacillus curvatus (Prokaryotes > Bacteria > Bacilli > Alicyclobacillus)
Derived from the reference map by orthology, which does not show that the pathway is active here.

Reactions:
* Propanoyl-CoA <=> Propenoyl-CoA. Electron-transferring flavoprotein + Propanoyl-CoA <=> Reduced electron-transferring flavoprotein + Propenoyl-CoA (R04432, EC 1.3.8.1). Catalysed by butyryl-CoA dehydrogenase: JZ785_19555.
* Propenoyl-CoA <=> 3-Hydroxypropionyl-CoA. 3-Hydroxypropionyl-CoA <=> Propenoyl-CoA + H2O (R03045, EC 4.2.1.17). Catalysed by enoyl-CoA hydratase: JZ785_17970.
* 3-Oxopropanoate => Acetyl-CoA. 3-Oxopropanoate + CoA + NAD+ <=> Acetyl-CoA + CO2 + NADH + H+ (R00705, EC 1.2.1.18, 1.2.1.27). Catalysed by malonate-semialdehyde dehydrogenase (acetylating) / methylmalonate-semialdehyde dehydrogenase: JZ785_22430.
* 3-Oxopropanoate => Acetyl-CoA. 3-Oxopropanoate + CoA + NADP+ <=> Acetyl-CoA + CO2 + NADPH + H+ (R00706, EC 1.2.1.18). Catalysed by malonate-semialdehyde dehydrogenase (acetylating) / methylmalonate-semialdehyde dehydrogenase: JZ785_22430.
* beta-Alanine <=> 3-Oxopropanoate. beta-Alanine + 2-Oxoglutarate <=> 3-Oxopropanoate + L-Glutamate (R00908, EC 2.6.1.19). Catalysed by 4-aminobutyrate aminotransferase / (S)-3-amino-2-methylpropionate transaminase / 5-aminovalerate transaminase: JZ785_20510.
* beta-Alanine => Pantothenate. ATP + (R)-Pantoate + beta-Alanine <=> AMP + Diphosphate + Pantothenate (R02473, EC 6.3.2.1). Catalysed by pantoate--beta-alanine ligase: JZ785_23495.
* L-Aspartate => beta-Alanine. L-Aspartate <=> beta-Alanine + CO2 (R00489, EC 4.1.1.11, 4.1.1.15). Catalysed by aspartate 1-decarboxylase: JZ785_01065, JZ785_17225; glutamate decarboxylase: JZ785_09440.
* 3-Ureidopropionate <=> beta-Alanine. 3-Ureidopropionate + H2O <=> beta-Alanine + CO2 + Ammonia (R00905, EC 3.5.1.6). Catalysed by beta-ureidopropionase / N-carbamoyl-L-amino-acid hydrolase: JZ785_26385.
* 3-Aminopropanal => beta-Alanine. 3-Aminopropanal + NAD+ + H2O <=> beta-Alanine + NADH + H+ (R00904, EC 1.2.1.3). Catalysed by aldehyde dehydrogenase (NAD+): JZ785_07340.
* 4-Aminobutyraldehyde => 4-Aminobutanoate. 4-Aminobutyraldehyde + NAD+ + H2O <=> 4-Aminobutanoate + NADH + H+ (R02549, EC 1.2.1.3). Catalysed by aldehyde dehydrogenase (NAD+): JZ785_07340.

Name of this pathway: beta-Alanine metabolism - Alicyclobacillus curvatus
KEGG pathway acur00410
Class: Metabolism > Metabolism of other amino acids
